AGORA2 Lachnospiraceae nov ERR1022480: Tryptophan metabolism
Organism: Lachnospiraceae nov ERR1022480
9 reactions and 8 genes.
Reactions are grouped by the subsystem they have in other AGORA2 strains.

1. Acetyl Coenzyme A C-Acetyltransferase, EC 2.3.1.9
   2 Acetyl-CoA ⇌ Acetoacetyl-CoA + CoA  (cytoplasm)
   Genes: ERR1022480.contigs.RAST.CDS.515 or ERR1022480.contigs.RAST.CDS.515
   Rhea 21039; KEGG R00238; MetaNetX MNXR95194

2. anthranilate synthase, EC 4.1.3.27
   chorismate + L-glutamine → anthranilate + L-glutamate + H+ + Pyruvate  (cytoplasm)
   Genes: ERR1022480.contigs.RAST.CDS.2149 and ERR1022480.contigs.RAST.CDS.2148
   MetaNetX MNXR32743

3. anthranilate phosphoribosyltransferase, EC 2.4.2.18
   anthranilate + 5-Phospho-alpha-D-ribose 1-diphosphate → Diphosphate + N-(5-Phospho-D-ribosyl)anthranilate  (cytoplasm)
   Genes: ERR1022480.contigs.RAST.CDS.2226
   MetaNetX MNXR68365

4. phosphoribosylanthranilate isomerase, EC 5.3.1.24
   N-(5-Phospho-D-ribosyl)anthranilate ⇌ 1-(2-Carboxyphenylamino)-1-deoxy-D-ribulose 5-phosphate  (cytoplasm)
   Genes: ERR1022480.contigs.RAST.CDS.2151
   MetaNetX MNXR4422

5. indole-3-glycerol-phosphate synthase, EC 4.1.1.48
   1-(2-Carboxyphenylamino)-1-deoxy-D-ribulose 5-phosphate + H+ → C-(3-Indolyl)-glycerol 3-phosphate + CO2 + H2O  (cytoplasm)
   Genes: ERR1022480.contigs.RAST.CDS.2150
   MetaNetX MNXR3091

6. tryptophan synthase (indoleglycerol phosphate), EC 4.2.1.20
   C-(3-Indolyl)-glycerol 3-phosphate + L-serine → Glyceraldehyde 3-phosphate + H2O + L-tryptophan  (cytoplasm)
   Genes: ERR1022480.contigs.RAST.CDS.2152 and ERR1022480.contigs.RAST.CDS.2153
   MetaNetX MNXR7565

7. (1S,2R)-1-C-(indol-3-yl)glycerol 3-phosphate, EC 4.2.1.20
   C-(3-Indolyl)-glycerol 3-phosphate ⇌ Glyceraldehyde 3-phosphate + Indole  (cytoplasm)
   Genes: ERR1022480.contigs.RAST.CDS.2153 and ERR1022480.contigs.RAST.CDS.2152
   MetaNetX MNXR9546

8. tryptophan synthase (indole), EC 4.2.1.122, 4.2.1.20
   Indole + L-serine → H2O + L-tryptophan  (cytoplasm)
   Genes: ERR1022480.contigs.RAST.CDS.2152 and ERR1022480.contigs.RAST.CDS.2153

9. anthranilate synthase 2, EC 4.1.3.27
   chorismate + Ammonium → anthranilate + H2O + H+ + Pyruvate  (cytoplasm)
   Genes: ERR1022480.contigs.RAST.CDS.2149 and ERR1022480.contigs.RAST.CDS.2148
   MetaNetX MNXR81688

Genes: ERR1022480.contigs.RAST.CDS.515, ERR1022480.contigs.RAST.CDS.2226, ERR1022480.contigs.RAST.CDS.2149, ERR1022480.contigs.RAST.CDS.2148, ERR1022480.contigs.RAST.CDS.2150, ERR1022480.contigs.RAST.CDS.2151, ERR1022480.contigs.RAST.CDS.2152, ERR1022480.contigs.RAST.CDS.2153